Amino sugar and nucleotide sugar metabolism - Loktanella salsilacus
KEGG pathway lsal00520
Organism: Loktanella salsilacus (Prokaryotes > Bacteria > Alphaproteobacteria > Loktanella)
Projected from a reference pathway through KEGG orthologs, so not all of it need apply to this organism.
Class: Metabolism > Glycan biosynthesis and metabolism

[UDP-MurNAc biosynthesis, Fru-6P => UDP-MurNAc (module M00995, complete in this genome)]
1. D-Fructose 6-phosphate => D-Glucosamine 6-phosphate. L-Glutamine + D-Fructose 6-phosphate <=> L-Glutamate + D-Glucosamine 6-phosphate (R00768, EC 2.6.1.16). Catalysed by glutamine---fructose-6-phosphate transaminase (isomerizing): glmS (KBK07_09070).
2. D-Glucosamine 6-phosphate <=> alpha-D-Glucosamine 1-phosphate. alpha-D-Glucosamine 1-phosphate <=> D-Glucosamine 6-phosphate (R02060, EC 5.4.2.10). Catalysed by phosphoglucosamine mutase: KBK07_10195.
3. alpha-D-Glucosamine 1-phosphate => N-Acetyl-alpha-D-glucosamine 1-phosphate. Acetyl-CoA + alpha-D-Glucosamine 1-phosphate <=> CoA + N-Acetyl-alpha-D-glucosamine 1-phosphate (R05332, EC 2.3.1.157). Catalysed by bifunctional UDP-N-acetylglucosamine pyrophosphorylase / glucosamine-1-phosphate N-acetyltransferase: glmU (KBK07_09065).
4. N-Acetyl-alpha-D-glucosamine 1-phosphate => UDP-N-acetyl-alpha-D-glucosamine. UTP + N-Acetyl-alpha-D-glucosamine 1-phosphate <=> Diphosphate + UDP-N-acetyl-alpha-D-glucosamine (R00416, EC 2.7.7.23). Catalysed by bifunctional UDP-N-acetylglucosamine pyrophosphorylase / glucosamine-1-phosphate N-acetyltransferase: glmU.
5. UDP-N-acetyl-alpha-D-glucosamine => UDP-N-acetyl-3-(1-carboxyvinyl)-D-glucosamine. Phosphoenolpyruvate + UDP-N-acetyl-alpha-D-glucosamine <=> UDP-N-acetyl-3-(1-carboxyvinyl)-D-glucosamine + Orthophosphate (R00660, EC 2.5.1.7). Catalysed by UDP-N-acetylglucosamine 1-carboxyvinyltransferase: murA (KBK07_04320).
6. UDP-N-acetyl-3-(1-carboxyvinyl)-D-glucosamine => UDP-N-acetylmuramate. UDP-N-acetylmuramate + NAD+ <=> UDP-N-acetyl-3-(1-carboxyvinyl)-D-glucosamine + NADH + H+ (R03191, EC 1.3.1.98). Catalysed by UDP-N-acetylmuramate dehydrogenase: murB (KBK07_04825). Alternatively: UDP-N-acetylmuramate + NADP+ <=> UDP-N-acetyl-3-(1-carboxyvinyl)-D-glucosamine + NADPH + H+ (R03192, EC 1.3.1.98). Catalysed by UDP-N-acetylmuramate dehydrogenase: murB.

[UDP-Glc biosynthesis, Glc => UDP-Glc (module M00549, complete in this genome)]
1. alpha-D-Glucose => alpha-D-Glucose 6-phosphate. ATP + alpha-D-Glucose <=> ADP + alpha-D-Glucose 6-phosphate (R01786, EC 2.7.1.2). Catalysed by glucokinase: KBK07_06265.
2. alpha-D-Glucose 6-phosphate <=> D-Glucose 1-phosphate. D-Glucose 1-phosphate <=> alpha-D-Glucose 6-phosphate (R00959, EC 5.4.2.2). Catalysed by phosphoglucomutase: KBK07_13320.
3. D-Glucose 1-phosphate <=> UDP-glucose. UTP + D-Glucose 1-phosphate <=> Diphosphate + UDP-glucose (R00289, EC 2.7.7.9). Catalysed by UTP--glucose-1-phosphate uridylyltransferase: KBK07_09630, galU (KBK07_14960).

[GDP-Man biosynthesis, Fru-6P => GDP-Man (module M01000, complete in this genome)]
1. D-Fructose 6-phosphate <=> D-Mannose 6-phosphate. D-Mannose 6-phosphate <=> D-Fructose 6-phosphate (R00772, EC 5.3.1.8). Catalysed by mannose-1-phosphate guanylyltransferase / mannose-6-phosphate isomerase: KBK07_16160, KBK07_17240.
2. D-Mannose 6-phosphate <=> D-Mannose 1-phosphate (R01818, EC 5.4.2.8). Catalysed by phosphomannomutase: KBK07_16505.
3. D-Mannose 1-phosphate <=> GDP-mannose. GTP + D-Mannose 1-phosphate <=> Diphosphate + GDP-mannose (R00885, EC 2.7.7.13). Catalysed by mannose-1-phosphate guanylyltransferase / mannose-6-phosphate isomerase: KBK07_16160, KBK07_17240.

[UDP-Galf biosynthesis, UDP-Glc => UDP-Galf (module M01004, complete in this genome)]
1. UDP-glucose <=> UDP-alpha-D-galactose (R00291, EC 5.1.3.2). Catalysed by UDP-glucose 4-epimerase: galE (KBK07_14010).
2. UDP-alpha-D-galactose <=> UDP-alpha-D-galactofuranose (R00505, EC 5.4.99.9). Catalysed by UDP-galactopyranose mutase: KBK07_15950.

[UDP-MurNAc biosynthesis, anhMurNAc => UDP-MurNAc (module M00996, partly present)]
1. 1,6-Anhydro-N-acetyl-beta-muramate => N-Acetylmuramic acid 6-phosphate. ATP + 1,6-Anhydro-N-acetyl-beta-muramate + H2O <=> ADP + N-Acetylmuramic acid 6-phosphate (R12755, EC 2.7.1.170). Catalysed by anhydro-N-acetylmuramic acid kinase: KBK07_06500.
2. N-Acetylmuramic acid 6-phosphate => N-Acetylmuramate. Reaction R11785. No gene is listed for this step.
3. N-Acetylmuramate => N-Acetylmuramic acid alpha-1-phosphate. N-Acetylmuramate + ATP <=> N-Acetylmuramic acid alpha-1-phosphate + ADP (R11024, EC 2.7.1.221). Catalysed by N-acetylmuramate 1-kinase: KBK07_15315.
4. N-Acetylmuramic acid alpha-1-phosphate => UDP-N-acetylmuramate. N-Acetylmuramic acid alpha-1-phosphate + UTP <=> UDP-N-acetylmuramate + Diphosphate (R11025, EC 2.7.7.99). Catalysed by N-acetyl-alpha-D-muramate 1-phosphate uridylyltransferase: KBK07_15310.

[Further reactions]
UDP-glucose => UDP-glucuronate. UDP-glucose + H2O + 2 NAD+ <=> UDP-glucuronate + 2 NADH + 2 H+ (R00286, EC 1.1.1.22). Catalysed by UDPglucose 6-dehydrogenase: KBK07_16440.
D-Glucosamine 6-phosphate => D-Fructose 6-phosphate. D-Glucosamine 6-phosphate + H2O <=> D-Fructose 6-phosphate + Ammonia (R00765, EC 3.5.99.6). Catalysed by glucosamine-6-phosphate deaminase: nagB (KBK07_18910), nagB (KBK07_17470).
N-Acetyl-D-glucosamine 6-phosphate => D-Glucosamine 6-phosphate. N-Acetyl-D-glucosamine 6-phosphate + H2O <=> D-Glucosamine 6-phosphate + Acetate (R02059, EC 3.5.1.25). Catalysed by N-acetylglucosamine-6-phosphate deacetylase: nagA (KBK07_17520), nagA (KBK07_18470).
N-Acetyl-D-glucosamine => N-Acetyl-alpha-D-glucosamine 1-phosphate. N-Acetyl-D-glucosamine + ATP <=> N-Acetyl-alpha-D-glucosamine 1-phosphate + ADP (R08968, EC 2.7.1.162, 2.7.1.-). Catalysed by N-acetylmuramate 1-kinase: KBK07_15315.
D-Glucosamine => D-Glucosamine 6-phosphate. ATP + D-Glucosamine <=> ADP + D-Glucosamine 6-phosphate (R01961, EC 2.7.1.8). Catalysed by glucosamine kinase: KBK07_18475.
Chitobiose => N-Acetyl-D-glucosamine. Chitobiose + H2O <=> 2 N-Acetyl-D-glucosamine (R00022, EC 3.2.1.52). Catalysed by beta-N-acetylhexosaminidase: KBK07_08200; hexosaminidase: KBK07_17490.
alpha-D-Glucose 6-phosphate <=> beta-D-Fructose 6-phosphate (R02740, EC 5.3.1.9). Catalysed by glucose-6-phosphate isomerase: pgi (KBK07_06585).
alpha-D-Glucose 6-phosphate <=> D-Fructose 6-phosphate (R13199, EC 5.3.1.9). Catalysed by glucose-6-phosphate isomerase: pgi.
D-Glucose 1-phosphate <=> ADP-glucose. ATP + D-Glucose 1-phosphate <=> Diphosphate + ADP-glucose (R00948, EC 2.7.7.27). Catalysed by glucose-1-phosphate adenylyltransferase: glgC (KBK07_13335).
UDP-glucose => UDP-6-sulfoquinovose. UDP-glucose + Sulfite <=> UDP-6-sulfoquinovose + H2O (R05775, EC 3.13.1.1). Catalysed by UDP-sulfoquinovose synthase: KBK07_17710.
1,4-beta-D-Xylan => D-Xylose. D-Xylose + 1,4-beta-D-Xylan <=> 1,4-beta-D-Xylan + H2O (R01433, EC 3.2.1.37). Catalysed by xylan 1,4-beta-xylosidase: KBK07_14405.
UDP-L-arabinose <=> UDP-L-arabinofuranose (R09009, EC 5.4.99.9). Catalysed by UDP-galactopyranose mutase: KBK07_15950.
D-Mannose => D-Mannose 6-phosphate. Protein N(pi)-phospho-L-histidine + D-Mannose <=> Protein histidine + D-Mannose 6-phosphate (R02630, EC 2.7.1.191). Catalysed by mannose PTS system EIIA component: KBK07_00735.
GDP-mannose => GDP-D-mannuronate. GDP-mannose + H2O + 2 NAD+ <=> GDP-D-mannuronate + 2 NADH + 2 H+ (R00880, EC 1.1.1.132). Catalysed by GDP-mannose 6-dehydrogenase: KBK07_17255.
D-Fructose => D-Fructose 6-phosphate. ATP + D-Fructose <=> ADP + D-Fructose 6-phosphate (R00760, EC 2.7.1.4). Catalysed by fructokinase: KBK07_03365.

[Modules complete in this genome]
UDP-Glc biosynthesis, Glc => UDP-Glc (M00549)
UDP-GlcNAc biosynthesis, prokaryotes, Fru-6P => UDP-GlcNAc (M00909)
UDP-MurNAc biosynthesis, Fru-6P => UDP-MurNAc (M00995)
UDP-Galf biosynthesis, UDP-Glc => UDP-Galf (M01004)
GDP-Man biosynthesis, Fru-6P => GDP-Man (M01000)
